Organism: Novosphingobium sediminis. Proteins placed by automatic annotation (unreviewed entries).

Sub-pathway: succinyl-CoA from propanoyl-CoA
Step 1 of 3: propionyl-CoA carboxylase (EC 6.4.1.3). Genes: pccA (NSE01_21240, A0A512AKQ0)
  propanoyl-CoA + hydrogencarbonate + ATP = (S)-methylmalonyl-CoA + ADP + phosphate + H(+) [RHEA:23720]

Pathway: propanoyl-CoA degradation (metabolic intermediate metabolism) in Novosphingobium sediminis.
